FMN biosynthesis in Acetobacter pasteurianus

Class: Cofactor biosynthesis. Proteins placed by automatic annotation (unreviewed entries).

Sub-pathway: FMN from riboflavin (ATP route)
Step 1 of 1: riboflavin kinase (EC 2.7.1.26); FAD synthase (EC 2.7.7.2). Genes: APE01nite_07720 (A0A4Y3TW55)
  riboflavin + ATP = FMN + ADP + H(+) [RHEA:14357]
  FMN + ATP + H(+) = FAD + diphosphate [RHEA:17237]
